Organism: Microbacterium lushaniae. Proteins placed by automatic annotation (unreviewed entries).

Sub-pathway: (R,R)-butane-2,3-diol from pyruvate
Step 2 of 3: acetolactate decarboxylase (EC 4.1.1.5). Genes: F6J85_11965 (A0A5J6L5J1)
  (2S)-2-acetolactate + H(+) = (R)-acetoin + CO2 [RHEA:21580]

Pathway: (R,R)-butane-2,3-diol biosynthesis (polyol metabolism) in Microbacterium lushaniae.
